heme a biosynthesis

Organism: Camptotheca acuminata
Source: CacuminataCyc enzyme list, placed on PMN pathways by enzyme name (computationally predicted pathway/genome database)

Identifier: PWY-7856
Pathway class: Heme Biosynthesis
Linked pathways: protoheme -> heme b biosynthesis II (oxygen-independent) -> heme b biosynthesis I (aerobic)
Evidence in the reference record: experimental

Reactions in order:
1. protoheme + (2E,6E)-farnesyl diphosphate + H2O => ferroheme o + diphosphate (EC 2.5.1.141; HEMEOSYN-RXN)
   enzyme: heme o biosynthesis, encoded by CACGENE03706
2. ferroheme o + H2O + an oxidized electron carrier => ferroheme i + a reduced two electron carrier (RXN-18428)
   enzyme: heme a synthase, encoded by CACGENE26076
3. ferroheme i + H2O + an oxidized electron carrier => hydroxyferroheme i + a reduced two electron carrier (RXN-18430)
   enzyme: heme a synthase, encoded by CACGENE26076
4. hydroxyferroheme i => ferroheme a + H2O (RXN-18431; spontaneous)

Genes (2): CACGENE03706, CACGENE26076
